MapMan bin: Lipid metabolism > glycerolipid biosynthesis > phosphatidylethanolamine > mitochondrial phosphatidylserine decarboxylation pathway > phosphatidylserine-transfer-dependent route
Species: Dioscorea dumetorum
Database: MapMan bin assignment (PLAZA 5.0)
Identifier: 5.2.4.3.1
Parent bin: Lipid metabolism > glycerolipid biosynthesis > phosphatidylethanolamine > mitochondrial phosphatidylserine decarboxylation pathway
Child terms with annotated genes: Lipid metabolism > glycerolipid biosynthesis > phosphatidylethanolamine > mitochondrial phosphatidylserine decarboxylation pathway > phosphatidylserine-transfer-dependent route > UPS2-Mdm35 phospholipid transfer complex (2)

Lipid metabolism > glycerolipid biosynthesis > phosphatidylethanolamine > mitochondrial phosphatidylserine decarboxylation pathway > phosphatidylserine-transfer-dependent route > UPS2-Mdm35 phospholipid transfer complex (2):
- DDU871G0017
- DDU888G0003
